Organism: Chitinophaga barathri. Proteins placed by automatic annotation (unreviewed entries).

Sub-pathway: chorismate from D-erythrose 4-phosphate and phosphoenolpyruvate
Step 3 of 7: 3-dehydroquinate dehydratase (EC 4.2.1.10). Genes: aroQ (EG028_27765, A0A3N4M4A2)
  3-dehydroquinate = 3-dehydroshikimate + H2O [RHEA:21096]
Step 5 of 7: shikimate kinase (EC 2.7.1.71). Genes: aroK (EG028_09660, A0A3N4N1R5)
  shikimate + ATP = 3-phosphoshikimate + ADP + H(+) [RHEA:13121]
Step 6 of 7: 3-phosphoshikimate 1-carboxyvinyltransferase (EC 2.5.1.19). Genes: aroA (EG028_13480, A0A3N4MLW3)
  3-phosphoshikimate + phosphoenolpyruvate = 5-O-(1-carboxyvinyl)-3-phosphoshikimate + phosphate [RHEA:21256]
Step 7 of 7: chorismate synthase (EC 4.2.3.5). Genes: aroC (EG028_13485, A0A3N4MBM1)
  5-O-(1-carboxyvinyl)-3-phosphoshikimate = chorismate + phosphate [RHEA:21020]

Pathway: chorismate biosynthesis (metabolic intermediate biosynthesis) in Chitinophaga barathri.
